Fructose and mannose metabolism - Flavobacterium cerinum
KEGG pathway fcu00051
Organism: Flavobacterium cerinum (Prokaryotes > Bacteria > Bacteroidota > Flavobacterium)
The steps and any description are KEGG's general ones. This genome's genes are matched to them by orthology.
Class: Metabolism > Carbohydrate metabolism

## GDP-Man biosynthesis, Fru-6P => GDP-Man (module M01000, complete in this genome)
1. D-Fructose 6-phosphate <=> D-Mannose 6-phosphate. D-Mannose 6-phosphate <=> D-Fructose 6-phosphate (R00772, EC 5.3.1.8). Catalysed by mannose-6-phosphate isomerase: NOX80_07670.
2. D-Mannose 6-phosphate <=> D-Mannose 1-phosphate (R01818, EC 5.4.2.8). Catalysed by phosphomannomutase: glmM (NOX80_11525).
3. D-Mannose 1-phosphate => GDP-mannose. GTP + D-Mannose 1-phosphate <=> Diphosphate + GDP-mannose (R00885, EC 2.7.7.13). Catalysed by mannose-1-phosphate guanylyltransferase: NOX80_06875.

## Further reactions
  D-Fructose 6-phosphate => D-Fructose 1,6-bisphosphate. ATP + D-Fructose 6-phosphate <=> ADP + D-Fructose 1,6-bisphosphate (R00756, EC 2.7.1.11). Catalysed by 6-phosphofructokinase 1: pfkA (NOX80_12435).
  D-Fructose 1,6-bisphosphate => D-Fructose 6-phosphate. D-Fructose 1,6-bisphosphate + H2O <=> D-Fructose 6-phosphate + Orthophosphate (R00762, EC 3.1.3.11). Catalysed by fructose-1,6-bisphosphatase I: fbp (NOX80_05150).
  D-Fructose 1,6-bisphosphate <=> D-Glyceraldehyde 3-phosphate. D-Fructose 1,6-bisphosphate <=> Glycerone phosphate + D-Glyceraldehyde 3-phosphate (R01068, EC 4.1.2.13). Catalysed by fructose-bisphosphate aldolase, class II: fbaA (NOX80_06205).
  D-Glyceraldehyde 3-phosphate <=> Glycerone phosphate (R01015, EC 5.3.1.1). Catalysed by triosephosphate isomerase (TIM): tpiA (NOX80_17770).
  D-Fructose 1-phosphate <=> Glycerone phosphate + D-Glyceraldehyde (R02568, EC 4.1.2.13). Catalysed by fructose-bisphosphate aldolase, class II: fbaA.
  D-Allose 6-phosphate <=> D-Allulose 6-phosphate (R09030, EC 5.3.1.6). Catalysed by ribose 5-phosphate isomerase B: rpiB (NOX80_03625).

## Modules complete in this genome
  GDP-Man biosynthesis, Fru-6P => GDP-Man (M01000)
